Propanoate metabolism - Streptococcus lingualis
KEGG pathway slin00640
Organism: Streptococcus lingualis (Prokaryotes > Bacteria > Bacilli > Streptococcus)
Projected from a reference pathway through KEGG orthologs, so not all of it need apply to this organism.
Only part of this genome's gene assignments is listed here.
Class: Metabolism > Carbohydrate metabolism

Reactions:
Propanoyl phosphate <=> Propanoyl-CoA. Propanoyl-CoA + Orthophosphate <=> Propanoyl phosphate + CoA (R00921, EC 2.3.1.8). Catalysed by phosphate acetyltransferase: pta (SM123_05905).
2-Oxobutanoate <=> Propanoyl-CoA. 2-Oxobutanoate + CoA <=> Propanoyl-CoA + Formate (R06987, EC 2.3.1.54). Catalysed by formate C-acetyltransferase: pflB (SM123_02090).
Enzyme N6-(dihydrolipoyl)lysine => Enzyme N6-(lipoyl)lysine. Enzyme N6-(dihydrolipoyl)lysine + NAD+ <=> Enzyme N6-(lipoyl)lysine + NADH + H+ (R07618, EC 1.8.1.4). Catalysed by dihydrolipoyl dehydrogenase: lpdA (SM123_05615).
Acetyl-CoA => Malonyl-CoA. ATP + Acetyl-CoA + HCO3- <=> ADP + Orthophosphate + Malonyl-CoA (R00742, EC 6.4.1.2). Catalysed by acetyl-CoA carboxylase carboxyl transferase subunit beta: accD (SM123_08605); acetyl-CoA carboxylase biotin carboxyl carrier protein: accB (SM123_08620).
2-Hydroxybutanoic acid <=> 2-Oxobutanoate. 2-Hydroxybutanoic acid + NAD+ <=> 2-Oxobutanoate + NADH + H+ (R01000, EC 1.1.1.27). Catalysed by L-lactate dehydrogenase: SM123_07595.
